A KEGG organism pathway
Organism: Cryptococcus gattii (Eukaryotes > Fungi > Basidiomycetes > Tremellomycetes)
Genes are placed on KEGG's reference pathway by orthology. The organism may not use every step.

Reactions
  (Gal)1 (GlcNAc)2 (S)1 => (Gal)1 (GlcNAc)1 (S)1. G13074 + H2O <=> G01391 + N-Acetyl-D-glucosamine (R07809, EC 3.2.1.52). Catalysed by hexosaminidase: CGB_F1600C.
  (Gal)1 (GlcNAc)2 (S)2 => (Gal)1 (GlcNAc)1 (S)1. G13073 + H2O <=> G01391 + N-Acetyl-D-glucosamine 6-sulfate (R07810, EC 3.2.1.52). Catalysed by hexosaminidase: CGB_F1600C.

Name of this pathway: Glycosaminoglycan degradation - Cryptococcus gattii
KEGG pathway cgi00531
Class: Metabolism > Glycan biosynthesis and metabolism
